Organism: Cenchrus purpureus
Source: MapMan bin assignment (PLAZA 5.0)

Genes assigned to this bin (5):
GWHGAORA014008, GWHGAORA014049, GWHGAORA027349, GWHGAORA035244, GWHGAORA055777

MapMan bin: Nucleotide metabolism > purines > phosphotransfers > guanylate kinase
Identifier: 6.1.4.2
Parent bin: Nucleotide metabolism > purines > phosphotransfers
